EMBL GEMs Marinobacter salinus Hb8: Inorganic Ion Transport and Metabolism
Organism: Marinobacter salinus Hb8
33 reactions and 24 genes.
The model file names no subsystems; reactions are grouped by the subsystem or pathway that their identifiers have in BiGG, VMH, KEGG or MetaCyc, so a group may be only a fragment of its pathway.

1. Arsenate reductase (ASR), EC 1.20.4.1
   Arsenate + 2 Reduced glutathione → Arsenite + Oxidized glutathione + H2O  (cytosol)
   Genes: WP_070968347.1

2. Calcium / sodium antiporter (1:1) (CAt6pp)
   Calcium [cytosol] + Sodium [periplasm] ⇌ Sodium [cytosol] + Calcium [periplasm]
   Genes: WP_070973771.1 or WP_083329176.1

3. Chloride transport out via proton antiport (2:1) (periplasm) (CLt3_2pp)
   H+ [cytosol] + 2 Chloride [periplasm] → 2 Chloride [cytosol] + H+ [periplasm]
   Genes: WP_070970591.1

4. Cuprous Oxidase (Cu+1) (CU1Opp), EC 1.16.3
   4 Cu+ + 4 H+ + O2 → 4 Cu2+ + 2 H2O  (periplasm)
   Genes: WP_070968491.1

5. Copper transport in via permease (no H+) (CU2tpp)
   Cu2+ [periplasm] → Cu2+ [cytosol]
   Genes: WP_083329295.1

6. Iron (II) transport via ABC system (periplasm) (FE2abcpp)
   ATP [cytosol] + H2O [cytosol] + Fe2+ [periplasm] → ADP [cytosol] + Fe2+ [cytosol] + H+ [cytosol] + Phosphate [cytosol]
   Genes: WP_070965296.1 or WP_070973087.1

7. Iron (+2) transport in via permease (no H+) (FE2tpp)
   Fe2+ [periplasm] → Fe2+ [cytosol]
   Genes: WP_083329295.1

8. Ferroxidase (FEROpp), EC 1.16.3.1
   4 Fe2+ + 4 H+ + O2 → 4 Fe3+ + 2 H2O  (periplasm)
   Genes: WP_070968491.1

9. Magnesium (Mg+2) ABC transporter (ubtake, periplasm) (MG2uabcpp), EC 3.6.3.2
   ATP [cytosol] + H2O [cytosol] + Magnesium [periplasm] → ADP [cytosol] + H+ [cytosol] + Magnesium [cytosol] + Phosphate [cytosol]
   Genes: WP_070965406.1 or WP_070966411.1

10. Molybdate transport via ABC system (periplasm) (MOBDabcpp), EC 3.6.3.29
   ATP [cytosol] + H2O [cytosol] + Molybdate [periplasm] → ADP [cytosol] + H+ [cytosol] + Molybdate [cytosol] + Phosphate [cytosol]
   Genes: WP_070972843.1 and WP_083329250.1 and WP_083329326.1

11. Sodium proton antiporter (H:NA is 1.5) (periplasm) (NAt3_1p5pp)
   2 Sodium [cytosol] + 3 H+ [periplasm] → 3 H+ [cytosol] + 2 Sodium [periplasm]
   Genes: WP_070972092.1

12. Sodium transport out via proton antiport (cytoplasm to periplasm) (NAt3pp)
   Sodium [cytosol] + H+ [periplasm] → H+ [cytosol] + Sodium [periplasm]
   Genes: WP_070971711.1 or WP_070972432.1

13. Ammonia reversible transport (periplasm) (NH4tpp)
   Ammonium [periplasm] ⇌ Ammonium [cytosol]
   Genes: none (spontaneous)

14. Nickle (Ni+2) transport out via proton antiport (periplasm) (NI2t3pp)
   Nickel [cytosol] + H+ [periplasm] → H+ [cytosol] + Nickel [periplasm]
   Genes: WP_070973440.1

15. O2 transport via diffusion (periplasm) (O2tpp)
   O2 [periplasm] ⇌ O2 [cytosol]
   Genes: none (spontaneous)

16. Salmochelin S4 Fe III transport via ABC system periplasm (SALCHS4FEabcpp)
   ATP [cytosol] + H2O [cytosol] + Salmochelin-S4-Fe-III [periplasm] → ADP [cytosol] + H+ [cytosol] + Phosphate [cytosol] + Salmochelin-S4-Fe-III [cytosol]

17. Salmochelin S4 Fe III reduction Fe III unloading (SALCHS4FER2)
   Reduced FMN + 2 Salmochelin-S4-Fe-III → 2 Fe2+ + FMN + 2 H+ + 2 Salmochelin-S4  (cytosol)

18. Salmochelin S4 transport secretion periplasm (SALCHS4tex)
   H+ [periplasm] + Salmochelin-S4 [periplasm] → H+ [cytosol] + Salmochelin-S4 [extracellular space]

19. Sulfate transport in via proton symport (periplasm to cytoplasm) (SO4t2pp)
   H+ [periplasm] + Sulfate [periplasm] → H+ [cytosol] + Sulfate [cytosol]
   Genes: WP_070972947.1

20. Sulfate transport via ABC system (periplasm) (SULabcpp), EC 3.6.3.25
   ATP [cytosol] + H2O [cytosol] + Sulfate [periplasm] → ADP [cytosol] + H+ [cytosol] + Phosphate [cytosol] + Sulfate [cytosol]
   Genes: WP_070972843.1 and WP_083329250.1 and WP_083329326.1

21. Cadmium (Cd+2) transport out via proton antiport (periplasm) (CD2t3pp)
   Cadmium [cytosol] + H+ [periplasm] → H+ [cytosol] + Cadmium [periplasm]
   Genes: WP_070973440.1

22. Cadmium (+2) transport in via permease (no H+) (CD2tpp)
   Cadmium [periplasm] → Cadmium [cytosol]
   Genes: WP_083329295.1

23. Cobalt (Co+2) transport out via proton antiport (periplasm) (COBALT2t3pp)
   Co2+ [cytosol] + H+ [periplasm] → H+ [cytosol] + Co2+ [periplasm]
   Genes: WP_070973440.1

24. Cobalt transport in via permease (no H+) (COBALT2tpp)
   Co2+ [periplasm] → Co2+ [cytosol]
   Genes: WP_083329295.1

25. Potassium transport in via proton symport (periplasm) (Kt2pp)
   H+ [periplasm] + Potassium [periplasm] → H+ [cytosol] + Potassium [cytosol]
   Genes: WP_070971919.1

26. Potassium transport out via proton antiport (periplasm) (Kt3pp)
   Potassium [cytosol] + H+ [periplasm] → H+ [cytosol] + Potassium [periplasm]
   Genes: WP_070972432.1 or WP_070972967.1

27. Manganese (Mn+2) transport out via proton antiport (periplasm) (MN2t3pp)
   Mn2+ [cytosol] + H+ [periplasm] → H+ [cytosol] + Mn2+ [periplasm]
   Genes: WP_070973440.1

28. Manganese transport in via permease (no H+) (MN2tpp)
   Mn2+ [periplasm] → Mn2+ [cytosol]
   Genes: WP_083329295.1

29. Nitrite transport in via proton symport, reversible (periplasm) (NO2t2rpp)
   H+ [periplasm] + Nitrite [periplasm] ⇌ H+ [cytosol] + Nitrite [cytosol]
   Genes: WP_070973787.1

30. Nitrate transport in via nitrite antiport (periplasm) (NO3t7pp)
   Nitrite [cytosol] + Nitrate [periplasm] → Nitrate [cytosol] + Nitrite [periplasm]
   Genes: WP_070973787.1

31. Zinc (Zn+2) transport out via proton antiport (periplasm) (ZN2t3pp)
   Zinc [cytosol] + H+ [periplasm] → H+ [cytosol] + Zinc [periplasm]
   Genes: WP_070973440.1

32. Zinc transport in via permease (no H+) (ZN2tpp)
   Zinc [periplasm] → Zinc [cytosol]
   Genes: WP_083329295.1

33. Zinc (Zn+2) transport via ABC system (periplasm) (ZNabcpp), EC 3.6.3.5
   ATP [cytosol] + H2O [cytosol] + Zinc [periplasm] → ADP [cytosol] + H+ [cytosol] + Phosphate [cytosol] + Zinc [cytosol]
   Genes: WP_070965966.1 and WP_070972486.1 and WP_070972488.1

Genes: WP_070968347.1, WP_070973771.1, WP_083329176.1, WP_070973440.1, WP_083329295.1, WP_070970591.1, WP_070968491.1, WP_070965296.1, WP_070973087.1, WP_070971919.1, WP_070972432.1, WP_070972967.1, WP_070965406.1, WP_070966411.1, WP_070972843.1, WP_083329250.1, WP_083329326.1, WP_070972092.1, WP_070971711.1, WP_070973787.1, WP_070972947.1, WP_070965966.1, WP_070972486.1, WP_070972488.1